Cell cycle > mitosis and meiosis > sister chromatid separation > cohesin dissociation
Galdieria sulphuraria, MapMan bin assignment (Mercator4 X4, Ensembl Plants 39)

Identifier: 13.3.5.4
Parent bin: Cell cycle > mitosis and meiosis > sister chromatid separation
Child terms with annotated genes: Cell cycle > mitosis and meiosis > sister chromatid separation > cohesin dissociation > ESP1 separase (1)

Cell cycle > mitosis and meiosis > sister chromatid separation > cohesin dissociation > ESP1 separase (1):
- Gasu_44590 (separase)
